Organism: Secale cereale
Source: MapMan bin assignment (PLAZA 5.0)

Component SecA1 (1):
GWHGASIY014891

Component SecY1 (1):
GWHGASIY025632

Component SecE1 (1):
GWHGASIY008540

MapMan bin: Protein translocation > chloroplast > thylakoid membrane Sec1 translocation system
Identifier: 23.1.5
Parent bin: Protein translocation > chloroplast
Child terms with annotated genes: Protein translocation > chloroplast > thylakoid membrane Sec1 translocation system > component SecA1 (1); Protein translocation > chloroplast > thylakoid membrane Sec1 translocation system > component SecY1 (1); Protein translocation > chloroplast > thylakoid membrane Sec1 translocation system > component SecE1 (1)
